L-homocysteine biosynthesis in Flavobacterium swingsii

Class: Amino-acid biosynthesis. Proteins placed by automatic annotation (unreviewed entries).

Sub-pathway: L-homocysteine from S-adenosyl-L-homocysteine
Step 1 of 1: adenosylhomocysteinase (EC 3.13.2.1). Genes: ahcY (SAMN05660845_1740, A0A1I0YFV5)
  S-adenosyl-L-homocysteine + H2O = L-homocysteine + adenosine [RHEA:21708]
